One subsystem of Gut microbiome atlas model msp_0612, a genome-scale metabolic model of unclassified Oscillospiraceae (metagenomic species pangenome msp_0612): 3 reactions.
The model file names no subsystems; reactions are grouped by the subsystem or pathway that their identifiers have in BiGG, VMH, KEGG or MetaCyc, so a group may be only a fragment of its pathway.

- ATP + H+ + Lipoate <-> PPi + Lipoyl-AMP in the cytosol. ATP:lipoate adenylyltransferase (EC 2.7.7.63), no gene assigned.
- Lipoyl-AMP + Apoprotein -> AMP + H+ + Protein N6-(lipoyl)lysine in the cytosol. rxn07585 (EC 2.7.7.63), no gene assigned.
- 2 S-Adenosyl-L-methionine + 2 S + Protein N6-(octanoyl)lysine -> 2 L-Methionine + 2 5'-Deoxyadenosine + Protein N6-(lipoyl)lysine in the cytosol. protein N6-(octanoyl)lysine:sulfur sulfurtransferase (EC 2.8.1.8), no gene assigned.

Subsystem: Lipoic acid metabolism